# Valine, leucine and isoleucine biosynthesis - Shewanella japonica
KEGG pathway sja00290
Organism: Shewanella japonica (Prokaryotes > Bacteria > other Gammaproteobacteria > Shewanella)
Derived from the reference map by orthology, which does not show that the pathway is active here.
Class: Metabolism > Amino acid metabolism

## Valine/isoleucine biosynthesis, pyruvate => valine / 2-oxobutanoate => isoleucine (module M00019, complete in this genome)
1) Pyruvate => (S)-2-Acetolactate. (S)-2-Acetolactate + CO2 <=> 2 Pyruvate (R00226, EC 2.2.1.6). Catalysed by acetolactate synthase I/II/III large subunit: SJ2017_2341, SJ2017_3814; acetolactate synthase I/III small subunit: SJ2017_2342; acetolactate synthase II small subunit: SJ2017_3813.
2) (S)-2-Acetolactate <=> 3-Hydroxy-3-methyl-2-oxobutanoic acid (R05071, EC 1.1.1.86). Catalysed by ketol-acid reductoisomerase: SJ2017_3815.
3) 3-Hydroxy-3-methyl-2-oxobutanoic acid <=> (R)-2,3-Dihydroxy-3-methylbutanoate. (R)-2,3-Dihydroxy-3-methylbutanoate + NADP+ <=> 3-Hydroxy-3-methyl-2-oxobutanoic acid + NADPH + H+ (R04440, EC 1.1.1.86). Catalysed by ketol-acid reductoisomerase: SJ2017_3815.
  Alternative to steps 2-3: (S)-2-Acetolactate => (R)-2,3-Dihydroxy-3-methylbutanoate. (R)-2,3-Dihydroxy-3-methylbutanoate + NADP+ <=> (S)-2-Acetolactate + NADPH + H+ (R04439, EC 1.1.1.86). Catalysed by ketol-acid reductoisomerase: SJ2017_3815.
4) (R)-2,3-Dihydroxy-3-methylbutanoate => 3-Methyl-2-oxobutanoic acid. (R)-2,3-Dihydroxy-3-methylbutanoate <=> 3-Methyl-2-oxobutanoic acid + H2O (R04441, EC 4.2.1.9). Catalysed by dihydroxy-acid dehydratase: SJ2017_3811.
5) 3-Methyl-2-oxobutanoic acid => L-Valine. L-Valine + 2-Oxoglutarate <=> 3-Methyl-2-oxobutanoic acid + L-Glutamate (R01214, EC 2.6.1.42). Catalysed by branched-chain amino acid aminotransferase: SJ2017_3812, SJ2017_3825.
6) New starting compound: 2-Oxobutanoate => (S)-2-Aceto-2-hydroxybutanoate. Pyruvate + 2-Oxobutanoate <=> (S)-2-Aceto-2-hydroxybutanoate + CO2 (R08648, EC 2.2.1.6). Catalysed by acetolactate synthase I/II/III large subunit: SJ2017_2341, SJ2017_3814; acetolactate synthase I/III small subunit: SJ2017_2342; acetolactate synthase II small subunit: SJ2017_3813.
7) (S)-2-Aceto-2-hydroxybutanoate <=> (R)-3-Hydroxy-3-methyl-2-oxopentanoate (R05069, EC 1.1.1.86). Catalysed by ketol-acid reductoisomerase: SJ2017_3815.
8) (R)-3-Hydroxy-3-methyl-2-oxopentanoate <=> (R)-2,3-Dihydroxy-3-methylpentanoate. (R)-2,3-Dihydroxy-3-methylpentanoate + NADP+ <=> (R)-3-Hydroxy-3-methyl-2-oxopentanoate + NADPH + H+ (R05068, EC 1.1.1.86). Catalysed by ketol-acid reductoisomerase: SJ2017_3815.
9) (R)-2,3-Dihydroxy-3-methylpentanoate => (S)-3-Methyl-2-oxopentanoic acid. (R)-2,3-Dihydroxy-3-methylpentanoate <=> (S)-3-Methyl-2-oxopentanoic acid + H2O (R05070, EC 4.2.1.9). Catalysed by dihydroxy-acid dehydratase: SJ2017_3811.
10) (S)-3-Methyl-2-oxopentanoic acid => L-Isoleucine. L-Isoleucine + 2-Oxoglutarate <=> (S)-3-Methyl-2-oxopentanoic acid + L-Glutamate (R02199, EC 2.6.1.42). Catalysed by branched-chain amino acid aminotransferase: SJ2017_3812, SJ2017_3825.

## Leucine biosynthesis, 2-oxoisovalerate => 2-oxoisocaproate (module M00432, complete in this genome)
1) 3-Methyl-2-oxobutanoic acid + Acetyl-CoA => alpha-Isopropylmalate. alpha-Isopropylmalate + CoA <=> Acetyl-CoA + 3-Methyl-2-oxobutanoic acid + H2O (R01213, EC 2.3.3.13). Catalysed by 2-isopropylmalate synthase: SJ2017_0373.
2) alpha-Isopropylmalate <=> (2R,3S)-3-Isopropylmalate. alpha-Isopropylmalate <=> 2-Isopropylmaleate + H2O (R03968, EC 4.2.1.33). Catalysed by 3-isopropylmalate/(R)-2-methylmalate dehydratase large subunit: SJ2017_0375; 3-isopropylmalate/(R)-2-methylmalate dehydratase small subunit: SJ2017_0376. Then: (2R,3S)-3-Isopropylmalate <=> 2-Isopropylmaleate + H2O (R04001, EC 4.2.1.33). Catalysed by 3-isopropylmalate/(R)-2-methylmalate dehydratase large subunit: SJ2017_0375; 3-isopropylmalate/(R)-2-methylmalate dehydratase small subunit: SJ2017_0376.
3) (2R,3S)-3-Isopropylmalate => 4-Methyl-2-oxopentanoate. (2R,3S)-3-Isopropylmalate + NAD+ <=> (2S)-2-Isopropyl-3-oxosuccinate + NADH + H+ (R04426, EC 1.1.1.85). Catalysed by 3-isopropylmalate dehydrogenase: SJ2017_0374. Then: 4-Methyl-2-oxopentanoate + CO2 <=> (2S)-2-Isopropyl-3-oxosuccinate (R01652). Non-enzymatic.

## Isoleucine biosynthesis, pyruvate => 2-oxobutanoate (module M00535, partly present)
1) Pyruvate => (R)-2-Methylmalate. Reaction R07399. No gene is listed for this step.
2) (R)-2-Methylmalate => 2-Methylmaleate. (R)-2-Methylmalate <=> 2-Methylmaleate + H2O (R03896, EC 4.2.1.35). Catalysed by 3-isopropylmalate/(R)-2-methylmalate dehydratase large subunit: SJ2017_0375; 3-isopropylmalate/(R)-2-methylmalate dehydratase small subunit: SJ2017_0376.
3) 2-Methylmaleate => D-erythro-3-Methylmalate. 2-Methylmaleate + H2O <=> D-erythro-3-Methylmalate (R03898, EC 4.2.1.35). Catalysed by 3-isopropylmalate/(R)-2-methylmalate dehydratase large subunit: SJ2017_0375; 3-isopropylmalate/(R)-2-methylmalate dehydratase small subunit: SJ2017_0376.
4) D-erythro-3-Methylmalate => 2-Oxobutanoate. 2-Oxobutanoate + CO2 + NADH + H+ <=> D-erythro-3-Methylmalate + NAD+ (R00994, EC 1.1.1.85). Catalysed by 3-isopropylmalate dehydrogenase: SJ2017_0374.

## Further reactions
  L-Threonine => 2-Oxobutanoate. L-Threonine <=> 2-Oxobutanoate + Ammonia (R00996, EC 4.3.1.19). Catalysed by threonine dehydratase: SJ2017_3810.
  3-Methyl-2-oxobutanoic acid <=> L-Valine. L-Valine + Pyruvate <=> 3-Methyl-2-oxobutanoic acid + L-Alanine (R01215, EC 2.6.1.66). Catalysed by alanine-synthesizing transaminase: SJ2017_1981.
  3-Methyl-2-oxobutanoic acid => L-Valine. L-Valine + H2O + NAD+ <=> 3-Methyl-2-oxobutanoic acid + Ammonia + NADH + H+ (R01434, EC 1.4.1.9). Catalysed by leucine dehydrogenase: SJ2017_2287.
  (S)-3-Methyl-2-oxopentanoic acid => L-Isoleucine. L-Isoleucine + NAD+ + H2O <=> (S)-3-Methyl-2-oxopentanoic acid + Ammonia + NADH + H+ (R02196, EC 1.4.1.9). Catalysed by leucine dehydrogenase: SJ2017_2287.
  L-Leucine <=> 4-Methyl-2-oxopentanoate. L-Leucine + H2O + NAD+ <=> 4-Methyl-2-oxopentanoate + Ammonia + NADH + H+ (R01088, EC 1.4.1.9). Catalysed by leucine dehydrogenase: SJ2017_2287.
  L-Leucine <=> 4-Methyl-2-oxopentanoate. L-Leucine + 2-Oxoglutarate <=> 4-Methyl-2-oxopentanoate + L-Glutamate (R01090, EC 2.6.1.42). Catalysed by branched-chain amino acid aminotransferase: SJ2017_3812, SJ2017_3825.

## Modules complete in this genome
  Valine/isoleucine biosynthesis, pyruvate => valine / 2-oxobutanoate => isoleucine (M00019)
  Isoleucine biosynthesis, threonine => 2-oxobutanoate => isoleucine (M00570)
  Leucine biosynthesis, 2-oxoisovalerate => 2-oxoisocaproate (M00432)
